Gluconeogenesis in Pseudomonas wadenswilerensis

Class: Carbohydrate biosynthesis. Proteins placed by automatic annotation (unreviewed entries).

Member: pyruvate, water dikinase (EC 2.7.9.2). Genes: ppsA (CCOS864_01813, A0A380SYG9)
  pyruvate + ATP + H2O = phosphoenolpyruvate + AMP + phosphate + 2 H(+) [RHEA:11364]
Member: glucose-6-phosphate isomerase (EC 5.3.1.9). Genes: pgi (CCOS864_00901, A0A380SUQ9)
  alpha-D-glucose 6-phosphate = beta-D-fructose 6-phosphate [RHEA:11816]
Member: triose-phosphate isomerase (EC 5.3.1.1). Genes: tpiA (CCOS864_00885, A0A380SU04)
  D-glyceraldehyde 3-phosphate = dihydroxyacetone phosphate [RHEA:18585]
Member: phosphoenolpyruvate carboxykinase (ATP) (EC 4.1.1.49). Genes: pckA (CCOS864_00397, A0A380SSN3)
  oxaloacetate + ATP = phosphoenolpyruvate + ADP + CO2 [RHEA:18617]
